Teichoic acid biosynthesis - Kitasatospora sp. MMS16-BH015
KEGG pathway kit00552
Organism: Kitasatospora sp. MMS16-BH015 (Prokaryotes > Bacteria > Actinomycetota > Kitasatospora)
Projected from a reference pathway through KEGG orthologs, so not all of it need apply to this organism.
Only part of this genome's gene assignments is listed here.
Class: Metabolism > Glycan biosynthesis and metabolism

Reactions:
- di-trans,poly-cis-Undecaprenyl diphosphate => di-trans,poly-cis-Undecaprenyl phosphate. di-trans,poly-cis-Undecaprenyl diphosphate + H2O <=> di-trans,poly-cis-Undecaprenyl phosphate + Orthophosphate (R05627, EC 3.6.1.27). Catalysed by undecaprenyl-diphosphatase: CFP65_2188; undecaprenyl-diphosphatase: CFP65_4303.
- D-Alanine + (DAG)1 (Glc)2 (GlcNAc)1 (Gro)2 (*)1 (P)2 => (Ala)1 (DAG)1 (Glc)2 (GlcNAc)1 (Gro)2 (*)1 (P)2. ATP + D-Alanine + G13185 <=> AMP + Diphosphate + G13186 (R12812, EC 6.1.1.13). Catalysed by D-alanine--poly(phosphoribitol) ligase subunit 1: CFP65_0779, CFP65_5861.
- D-Alanine + (DAG)1 (Gal)2 (Glc)1 (Gro)2 (*)1 (P)2 => (Ala)1 (DAG)1 (Gal)2 (Glc)1 (Gro)2 (*)1 (P)2. ATP + D-Alanine + G13192 <=> AMP + Diphosphate + G13193 (R12904, EC 6.1.1.13). Catalysed by D-alanine--poly(phosphoribitol) ligase subunit 1: CFP65_0779, CFP65_5861.
- UDP-N-acetyl-D-glucosamine + di-trans,poly-cis-Undecaprenyl phosphate => N-Acetyl-alpha-D-glucosaminyl-diphospho-ditrans,octacis-undecaprenol. UDP-N-acetyl-D-glucosamine + di-trans,poly-cis-Undecaprenyl phosphate <=> N-Acetyl-alpha-D-glucosaminyl-diphospho-ditrans,octacis-undecaprenol + UMP (R12859, EC 2.7.8.33). Catalysed by UDP-GlcNAc:undecaprenyl-phosphate/decaprenyl-phosphate GlcNAc-1-phosphate transferase: CFP65_4968.
- N-Acetyl-alpha-D-glucosaminyl-diphospho-ditrans,octacis-undecaprenol + UDP-N-acetyl-D-mannosamine => N-Acetyl-beta-D-mannosaminyl-(1->4)-N-acetyl-alpha-D-glucosaminyl-diphospho-ditrans,octacis-undecaprenol. UDP-N-acetyl-D-mannosamine + N-Acetyl-alpha-D-glucosaminyl-diphospho-ditrans,octacis-undecaprenol <=> N-Acetyl-beta-D-mannosaminyl-(1->4)-N-acetyl-alpha-D-glucosaminyl-diphospho-ditrans,octacis-undecaprenol + UDP (R06129, EC 2.4.1.187). Catalysed by N-acetylglucosaminyldiphosphoundecaprenol N-acetyl-beta-D-mannosaminyltransferase: CFP65_1445.
- CDP-glycerol + 4-O-[(2R)-1-Glycerophospho]-N-acetyl-beta-D-mannosaminyl-(1->4)-N-acetyl-alpha-D-glucosaminyl-diphospho-ditrans,octacis-undecaprenol => PolyGroP-WTA. n CDP-glycerol + 4-O-[(2R)-1-Glycerophospho]-N-acetyl-beta-D-mannosaminyl-(1->4)-N-acetyl-alpha-D-glucosaminyl-diphospho-ditrans,octacis-undecaprenol <=> n CMP + PolyGroP-WTA (R12861, EC 2.7.8.12). Catalysed by CDP-glycerol glycerophosphotransferase: CFP65_2851, CFP65_2852, CFP65_3037.
- D-Alanine + alpha-Glycosylated WTA => (Ala)1 (Glc)1 (GlcNAc)1 (Gro)2 (ManNAc)1 (*)1 (P)2 (PP-Und)1. ATP + D-Alanine + alpha-Glycosylated WTA <=> AMP + Diphosphate + G13180 (R12863, EC 6.1.1.13). Catalysed by D-alanine--poly(phosphoribitol) ligase subunit 1: CFP65_0779, CFP65_5861.
- D-Alanine + beta-Glycosylated WTA => (Ala)1 (Glc)1 (GlcNAc)1 (Gro)1 (ManNAc)1 (Rib-ol)2 (*)1 (P)3 (PP-Und)1. ATP + D-Alanine + beta-Glycosylated WTA <=> AMP + Diphosphate + G13171 (R12867, EC 6.1.1.13). Catalysed by D-alanine--poly(phosphoribitol) ligase subunit 1: CFP65_0779, CFP65_5861.
- D-Alanine + alpha-O-GlcNAcylated WTA => (Ala)1 (GlcNAc)2 (Gro)2 (ManNAc)1 (Rib-ol)1 (*)1 (P)3 (PP-Und)1. ATP + D-Alanine + alpha-O-GlcNAcylated WTA <=> AMP + Diphosphate + G13175 (R12871, EC 6.1.1.13). Catalysed by D-alanine--poly(phosphoribitol) ligase subunit 1: CFP65_0779, CFP65_5861.
- (GlcNAc)1 (Gro)2 (ManNAc)1 (Rib-ol)1 (*)1 (P)3 (PP-Und)1 + UDP-N-acetyl-D-glucosamine => beta-O-GlcNAcylated WTA. n UDP-N-acetyl-D-glucosamine + G13173 <=> n UDP + beta-O-GlcNAcylated WTA (R12872, EC 2.4.1.355). Catalysed by poly(ribitol-phosphate) beta-N-acetylglucosaminyltransferase: CFP65_2593.
- D-Alanine + beta-O-GlcNAcylated WTA => (Ala)1 (GlcNAc)2 (Gro)2 (ManNAc)1 (Rib-ol)1 (*)1 (P)3 (PP-Und)1. ATP + D-Alanine + beta-O-GlcNAcylated WTA <=> AMP + Diphosphate + G13177 (R12873, EC 6.1.1.13). Catalysed by D-alanine--poly(phosphoribitol) ligase subunit 1: CFP65_0779, CFP65_5861.
- D-Alanine + (GlcNAc)2 (Gro)2 (ManNAc)1 (Rib-ol)1 (*)1 (P)3 (PP-Und)1 => (Ala)1 (GlcNAc)2 (Gro)2 (ManNAc)1 (Rib-ol)1 (*)1 (P)3 (PP-Und)1. ATP + D-Alanine + G13178 <=> AMP + Diphosphate + G13179 (R12875, EC 6.1.1.13). Catalysed by D-alanine--poly(phosphoribitol) ligase subunit 1: CFP65_0779, CFP65_5861.
